# Protein homeostasis > proteolysis > serine-type peptidase activities > chloroplast Clp-type protease complex > proteolytic core component ClpP1/3-6

Organism: Chara braunii
Source: MapMan bin assignment (PLAZA 5.0)

Genes assigned to this bin (2):
- CBR_g17092
- CBR_g30632

Identifier: 19.4.2.9.1
Parent bin: Protein homeostasis > proteolysis > serine-type peptidase activities > chloroplast Clp-type protease complex
